Myo-inositol biosynthesis in Zalophus californianus

Class: Polyol metabolism. Proteins placed by automatic annotation (unreviewed entries).

Sub-pathway: myo-inositol from D-glucose 6-phosphate
Step 1 of 2: inositol-3-phosphate synthase (EC 5.5.1.4). Genes: ISYNA1 (A0A6J2CEL5)
  D-glucose 6-phosphate = 1D-myo-inositol 3-phosphate [RHEA:10716]
Step 2 of 2: inositol-phosphate phosphatase (EC 3.1.3.25). Genes: IMPA2 (A0A6J2BM50)
  a myo-inositol phosphate + H2O = myo-inositol + phosphate [RHEA:24056]
Step 2 of 2: inositol-phosphate phosphatase (EC 3.1.3.25); D-galactose 1-phosphate phosphatase (EC 3.1.3.94). Genes: IMPA2 (A0A6J2BM73)
  a myo-inositol phosphate + H2O = myo-inositol + phosphate [RHEA:24056]
  alpha-D-galactose 1-phosphate + H2O = D-galactose + phosphate [RHEA:29315]
  D-glucose 6-phosphate + H2O = D-glucose + phosphate [RHEA:16689]
  scyllo-inositol 1-phosphate + H2O = scyllo-inositol + phosphate [RHEA:82131]
  beta-D-fructose 1-phosphate + H2O = D-fructose + phosphate [RHEA:35603]
Step 2 of 2: inositol-phosphate phosphatase (EC 3.1.3.25); D-galactose 1-phosphate phosphatase (EC 3.1.3.94). Genes: IMPA1 (A0A6J2BKT3)
  a myo-inositol phosphate + H2O = myo-inositol + phosphate [RHEA:24056]
  1D-myo-inositol 5-phosphate + H2O = myo-inositol + phosphate [RHEA:44156]
  1D-myo-inositol 6-phosphate + H2O = myo-inositol + phosphate [RHEA:44160]
  adenosine 2'-phosphate + H2O = adenosine + phosphate [RHEA:37343]
  alpha-D-galactose 1-phosphate + H2O = D-galactose + phosphate [RHEA:29315]
  alpha-D-glucose 1-phosphate + H2O = D-glucose + phosphate [RHEA:19933]
  1D-myo-inositol 2-phosphate + H2O = myo-inositol + phosphate [RHEA:44152]
  1D-myo-inositol 4-phosphate + H2O = myo-inositol + phosphate [RHEA:30735]
  glycerol 2-phosphate + H2O = glycerol + phosphate [RHEA:13105]
  1D-myo-inositol 1-phosphate + H2O = myo-inositol + phosphate [RHEA:27670]
  1D-myo-inositol 3-phosphate + H2O = myo-inositol + phosphate [RHEA:30739]
  D-glucose 6-phosphate + H2O = D-glucose + phosphate [RHEA:16689]
  scyllo-inositol 1-phosphate + H2O = scyllo-inositol + phosphate [RHEA:82131]
  beta-D-fructose 1-phosphate + H2O = D-fructose + phosphate [RHEA:35603]
